A KEGG organism pathway
Organism: Breviolum minutum Mf 1.05b.01 (Symbiodinium minutum Mf 1.05b.01) (Eukaryotes > Eukaryota > Sar > Alveolata)
Genes are placed on KEGG's reference pathway by orthology. The organism may not use every step.

Reaction sequence 1 (genes listed for only part of it):
1. Propanoyl-CoA <=> Propenoyl-CoA. Propanoyl-CoA + Oxygen <=> Propenoyl-CoA + Hydrogen peroxide (R12356, EC 1.3.3.6). Catalysed by acyl-CoA oxidase: symbB.v1.2.034764.t1 (v1.2.034764.t1), symbB.v1.2.034764.t2 (v1.2.034764.t2), symbB.v1.2.019398.t1 (v1.2.019398.t1).
2. Propenoyl-CoA <=> 3-Hydroxypropionyl-CoA. 3-Hydroxypropionyl-CoA <=> Propenoyl-CoA + H2O (R03045, EC 4.2.1.17). Catalysed by enoyl-CoA hydratase: symbB.v1.2.030139.t1 (v1.2.030139.t1).
3. 3-Hydroxypropionyl-CoA <=> 3-Hydroxypropanoate. 3-Hydroxypropanoate + CoA <=> 3-Hydroxypropionyl-CoA + H2O (R03158, EC 3.1.2.4). Catalysed by 3-hydroxyisobutyryl-CoA hydrolase: symbB.v1.2.034303.t1 (v1.2.034303.t1), symbB.v1.2.034303.t2 (v1.2.034303.t2).
4. 3-Hydroxypropanoate <=> 3-Oxopropanoate. Reaction R01608. No gene is listed for this step.
5. 3-Oxopropanoate => Acetyl-CoA. 3-Oxopropanoate + CoA + NAD+ <=> Acetyl-CoA + CO2 + NADH + H+ (R00705, EC 1.2.1.18, 1.2.1.27). Catalysed by malonate-semialdehyde dehydrogenase (acetylating) / methylmalonate-semialdehyde dehydrogenase: symbB.v1.2.031940.t1 (v1.2.031940.t1). Alternatively: 3-Oxopropanoate + CoA + NADP+ <=> Acetyl-CoA + CO2 + NADPH + H+ (R00706, EC 1.2.1.18). Catalysed by malonate-semialdehyde dehydrogenase (acetylating) / methylmalonate-semialdehyde dehydrogenase: symbB.v1.2.031940.t1.

Further reactions:
  3-Aminopropanal => beta-Alanine. 3-Aminopropanal + NAD+ + H2O <=> beta-Alanine + NADH + H+ (R00904, EC 1.2.1.3). Catalysed by aldehyde dehydrogenase (NAD+): symbB.v1.2.034558.t1 (v1.2.034558.t1), symbB.v1.2.023442.t1 (v1.2.023442.t1), symbB.v1.2.000456.t1 (v1.2.000456.t1).
  4-Aminobutyraldehyde => 4-Aminobutanoate. 4-Aminobutyraldehyde + NAD+ + H2O <=> 4-Aminobutanoate + NADH + H+ (R02549, EC 1.2.1.3). Catalysed by aldehyde dehydrogenase (NAD+): symbB.v1.2.034558.t1, symbB.v1.2.023442.t1, symbB.v1.2.000456.t1.
  1,3-Diaminopropane => 3-Aminopropanal. 1,3-Diaminopropane + Oxygen + H2O <=> 3-Aminopropanal + Ammonia + Hydrogen peroxide (R03139, EC 1.4.3.21). Catalysed by primary-amine oxidase: symbB.v1.2.024444.t1 (v1.2.024444.t1), symbB.v1.2.036815.t1 (v1.2.036815.t1), symbB.v1.2.036815.t2 (v1.2.036815.t2), symbB.v1.2.036815.t3 (v1.2.036815.t3), symbB.v1.2.036815.t4 (v1.2.036815.t4).

The pathway described above: beta-Alanine metabolism - Breviolum minutum Mf 1.05b.01 (Symbiodinium minutum Mf 1.05b.01)
KEGG pathway smin00410
Class: Metabolism > Metabolism of other amino acids
